L-serine biosynthesis in Martelella mediterranea

Class: Amino-acid biosynthesis. Proteins placed by automatic annotation (unreviewed entries).

Sub-pathway: L-serine from 3-phospho-D-glycerate
Step 1 of 3: phosphoglycerate dehydrogenase (EC 1.1.1.95). Genes: EDC90_100317 (A0A4R3NV87)
  (2R)-3-phosphoglycerate + NAD(+) = 3-phosphooxypyruvate + NADH + H(+) [RHEA:12641]
Step 2 of 3: phosphoserine transaminase (EC 2.6.1.52). Genes: EDC90_100316 (A0A4R3P1A5)
  O-phospho-L-serine + 2-oxoglutarate = 3-phosphooxypyruvate + L-glutamate [RHEA:14329]
  4-(phosphooxy)-L-threonine + 2-oxoglutarate = (R)-3-hydroxy-2-oxo-4-phosphooxybutanoate + L-glutamate [RHEA:16573]
Step 3 of 3: phosphoserine phosphatase (EC 3.1.3.3). Genes: EDC90_102056 (A0A4V2V487)
  O-phospho-L-serine + H2O = L-serine + phosphate [RHEA:21208]
  O-phospho-D-serine + H2O = D-serine + phosphate [RHEA:24873]
